One subsystem of 2027290.27 (emmamglass/ProbioticsAndWomensHealth), a genome-scale metabolic model of Providencia huaxiensis: 3 reactions and 8 genes.
The model file names no subsystems; reactions are grouped by the subsystem or pathway that their identifiers have in BiGG, VMH, KEGG or MetaCyc, so a group may be only a fragment of its pathway.
Identifiers like prq:CYG50_04640 are KEGG genes, often of other species, which seem to stand in for this genome's matching genes.

1. ALAR, EC 5.1.1.1
   L-Alanine <-> D-Alanine  (cytosol)
   Genes: prq:CYG50_04640 or prq:CYG50_04445 or prq:CYG50_13370

2. ALAALAr, EC 6.3.2.4
   ATP + 2 D-Alanine -> Ala-Ala + ADP + Phosphate + H+  (cytosol)
   Genes: emt:CPZ25_010890 or mmn:midi_01206 or prq:CYG50_22595 or prq:CYG50_05580

3. D-Alanine Aminotransferase, EC 2.6.1.21
   2-Oxoglutarate + D-Alanine <-> Pyruvate + D-Glutamate  (cytosol)
   Genes: prq:CYG50_02970

Subsystem: D-Alanine metabolism